Pathway: Biosynthesis of various plant secondary metabolites - Algoriphagus sp. NBT04N3
KEGG pathway algo00999
Organism: Algoriphagus sp. NBT04N3 (Prokaryotes > Bacteria > Bacteroidota > Algoriphagus)
The steps and any description are KEGG's general ones. This genome's genes are matched to them by orthology.
Class: Metabolism > Biosynthesis of other secondary metabolites

Reactions:
  L-Methionine => S-Adenosyl-L-methionine. Orthophosphate + Diphosphate + S-Adenosyl-L-methionine <=> ATP + L-Methionine + H2O (R00177, EC 2.5.1.6). Catalysed by S-adenosylmethionine synthetase: GYM62_19600.
  cis-beta-D-Glucosyl-2-hydroxycinnamate => cis-2-Hydroxycinnamate. cis-beta-D-Glucosyl-2-hydroxycinnamate + H2O <=> cis-2-Hydroxycinnamate + D-Glucose (R04998, EC 3.2.1.21). Catalysed by beta-glucosidase: bglX (GYM62_11305).
